lipoate biosynthesis and incorporation I

Organism: Zea mays Ms71
Source: MaizeGDB_E2P2_Ms71 E2P2 pathway table (computationally predicted pathway/genome database)

Reaction steps:
1. an octanoyl-[acp] + a [lipoyl-carrier protein]-L-lysine => a [lipoyl-carrier protein] N6-octanoyl-L-lysine + a soluble [acyl-carrier protein] + H+ (EC 2.3.1.181; RXN0-947)
   enzyme: lipoyl(octanoyl) transferase, encoded by Zm00035ab015460, Zm00035ab031970, Zm00035ab306770
2. 2 S-adenosyl-L-methionine + a [lipoyl-carrier protein] N6-octanoyl-L-lysine + an [Fe-S] cluster scaffold protein carrying a [4Fe-4S]+2 cluster + 6 H+ + 2 reduced ferredoxin [iron-sulfur] cluster => a [lipoyl-carrier protein]-N6-[(R)-dihydrolipoyl]-L-lysine + 2 5'-deoxyadenosine + 2 L-methionine + an [Fe-S] cluster scaffold protein + 2 S2- + 4 Fe2+ + 2 oxidized ferredoxin [iron-sulfur] cluster (EC 2.8.1.8; RXN0-949)
   enzyme: lipoyl synthase, encoded by Zm00035ab083440, Zm00035ab156890, Zm00035ab384040

Genes (6): Zm00035ab015460, Zm00035ab031970, Zm00035ab306770, Zm00035ab083440, Zm00035ab156890, Zm00035ab384040

Identifier: PWY0-501
Pathway class: Lipoate Biosynthesis and Salvage
Linked pathways: an octanoyl-[acp] -> palmitate biosynthesis II (bacteria and plants); an octanoyl-[acp] -> palmitate biosynthesis II (bacteria and plants)
Evidence in the reference record: experimental

Summary (from the reference record of this pathway):
In Arabidopsis, elements of the pathway for lipoate biosynthesis appear to be present in both chloroplasts and mitochondria [PMID 12062419]. Lipoate synthase is found in both of these organelles [PMID 9808738, 12062419]. There is also evidence that octanoyl-ACP is produced in spinach [PMID 1988450] and pea [PMID 10671542].
